Pathway: Inositol phosphate metabolism - Oreochromis niloticus (Nile tilapia)
KEGG pathway onl00562
Organism: Oreochromis niloticus (Nile tilapia) (Eukaryotes > Animals > Fishes > other Teleostei)
Genes are placed on KEGG's reference pathway by orthology. The organism may not use every step.
Class: Metabolism > Carbohydrate metabolism

Inositol phosphate metabolism, PI=> PIP2 => Ins(1,4,5)P3 => Ins(1,3,4,5)P4 (module M00130, complete in this genome):
1) 1-Phosphatidyl-D-myo-inositol => 1-Phosphatidyl-1D-myo-inositol 4-phosphate. ATP + 1-Phosphatidyl-D-myo-inositol <=> ADP + 1-Phosphatidyl-1D-myo-inositol 4-phosphate (R03361, EC 2.7.1.67). Catalysed by phosphatidylinositol 4-kinase A: pi4kab (100696465), pi4kaa (100710076); phosphatidylinositol 4-kinase type 2: pi4k2a (100704826), pi4k2b (100706827); phosphatidylinositol 4-kinase B: pi4kb (100691684), 100707403.
2) 1-Phosphatidyl-1D-myo-inositol 4-phosphate => 1-Phosphatidyl-D-myo-inositol 4,5-bisphosphate. ATP + 1-Phosphatidyl-1D-myo-inositol 4-phosphate <=> ADP + 1-Phosphatidyl-D-myo-inositol 4,5-bisphosphate (R03469, EC 2.7.1.68). Catalysed by 1-phosphatidylinositol-4-phosphate 5-kinase: pip5k1ca (100697221), pip5k1ba (100698290), pip5k1ab (100701476), pip5k1bb (100707864), 100711435, 100711950; phosphatidylinositol-4-phosphate 5-kinase-like protein 1: pip5kl1 (100705394).
3) 1-Phosphatidyl-D-myo-inositol 4,5-bisphosphate => D-myo-Inositol 1,4,5-trisphosphate. 1-Phosphatidyl-D-myo-inositol 4,5-bisphosphate + H2O <=> D-myo-Inositol 1,4,5-trisphosphate + 1,2-Diacyl-sn-glycerol (R03435, EC 3.1.4.11). Catalysed by phosphatidylinositol phospholipase C, gamma-1: plcg1 (100704581), 100711065; phosphatidylinositol phospholipase C, delta: plcd4b (100689706), 100691757, plcd3a (100695378), 100702229, plcd4a (100706699), plcd1a (100710733); phosphatidylinositol phospholipase C, beta: 100689896, plcb1l (100698389), plcb3 (100706492), plcb4b (100706628), plcb2 (100706825); phosphatidylinositol phospholipase C, gamma-2: plcg2 (100697485); phosphatidylinositol phospholipase C, epsilon: plce1 (100711552); phosphatidylinositol phospholipase C, eta: plch2b (100697958), plch1 (100703201), plch2a (100704189).
4) D-myo-Inositol 1,4,5-trisphosphate => 1D-myo-Inositol 1,3,4,5-tetrakisphosphate. ATP + D-myo-Inositol 1,4,5-trisphosphate <=> ADP + 1D-myo-Inositol 1,3,4,5-tetrakisphosphate (R03433, EC 2.7.1.127). Catalysed by 1D-myo-inositol-triphosphate 3-kinase: itpkb (100691170), itpka (100691208), itpkcb (100705971), si:ch73-22a13.3 (102079965).

Inositol phosphate metabolism, Ins(1,3,4,5)P4 => Ins(1,3,4)P3 => myo-inositol (module M00131, complete in this genome):
1) 1D-myo-Inositol 1,3,4,5-tetrakisphosphate => 1D-myo-Inositol 1,3,4-trisphosphate. 1D-myo-Inositol 1,3,4,5-tetrakisphosphate + H2O <=> 1D-myo-Inositol 1,3,4-trisphosphate + Orthophosphate (R03430, EC 3.1.3.56). Catalysed by inositol polyphosphate 5-phosphatase INPP5A: inpp5a (100697205), inpp5l (100700932); inositol polyphosphate 5-phosphatase INPP5J/K: inpp5ja (100697679), inpp5jb (100701390), inpp5kb (100702630), inpp5ka (100708563).
2) 1D-myo-Inositol 1,3,4-trisphosphate => D-myo-Inositol 3,4-bisphosphate. 1D-myo-Inositol 1,3,4-trisphosphate + H2O <=> D-myo-Inositol 3,4-bisphosphate + Orthophosphate (R03427, EC 3.1.3.57). Catalysed by inositol polyphosphate 1-phosphatase: inpp1 (100692058).
3) D-myo-Inositol 3,4-bisphosphate => 1D-myo-Inositol 3-phosphate. D-myo-Inositol 3,4-bisphosphate + H2O <=> 1D-myo-Inositol 3-phosphate + Orthophosphate (R04372, EC 3.1.3.66). Catalysed by inositol polyphosphate-4-phosphatase: inpp4aa (100694889), inpp4ab (100707592), inpp4b (100711770).
4) 1D-myo-Inositol 3-phosphate => myo-Inositol. 1D-myo-Inositol 3-phosphate + H2O <=> myo-Inositol + Orthophosphate (R01187, EC 3.1.3.25). Catalysed by myo-inositol-1(or 4)-monophosphatase: 100689806, 100696589, 100708678, 100712427.

Inositol phosphate metabolism, Ins(1,3,4)P3 => phytate (module M00132, complete in this genome):
1) 1D-myo-Inositol 1,3,4-trisphosphate => 1D-myo-Inositol 1,3,4,6-tetrakisphosphate. ATP + 1D-myo-Inositol 1,3,4-trisphosphate <=> ADP + 1D-myo-Inositol 1,3,4,6-tetrakisphosphate (R03429, EC 2.7.1.159). Catalysed by inositol-1,3,4-trisphosphate 5/6-kinase / inositol-tetrakisphosphate 1-kinase: 100691819, itpk1b (100698428).
2) 1D-myo-Inositol 1,3,4,6-tetrakisphosphate => 1D-myo-Inositol 1,3,4,5,6-pentakisphosphate. ATP + 1D-myo-Inositol 1,3,4,6-tetrakisphosphate <=> ADP + 1D-myo-Inositol 1,3,4,5,6-pentakisphosphate (R03478, EC 2.7.1.140). Catalysed by inositol-polyphosphate multikinase: ipmkb (100697543).
3) 1D-myo-Inositol 1,3,4,5,6-pentakisphosphate => Phytic acid. Phytic acid + ADP <=> 1D-myo-Inositol 1,3,4,5,6-pentakisphosphate + ATP (R05202, EC 2.7.1.158). Catalysed by inositol-pentakisphosphate 2-kinase: ippk (100695839).

Further reactions:
  1-Phosphatidyl-D-myo-inositol => Inositol 1-phosphate. 1-Phosphatidyl-D-myo-inositol + H2O <=> Inositol 1-phosphate + 1,2-Diacyl-sn-glycerol (R03332, EC 3.1.4.11, 4.6.1.13). Catalysed by phosphatidylinositol phospholipase C, gamma-1: plcg1, 100711065; 1-phosphatidylinositol phosphodiesterase: 100697891, si:dkey-266f7.9 (100701303); phosphatidylinositol phospholipase C, delta: plcd4b, 100691757, plcd3a, 100702229, plcd4a, plcd1a; phosphatidylinositol phospholipase C, beta: 100689896, plcb1l, plcb3, plcb4b, plcb2; phosphatidylinositol phospholipase C, gamma-2: plcg2; phosphatidylinositol phospholipase C, epsilon: plce1; phosphatidylinositol phospholipase C, eta: plch2b, plch1, plch2a.
  Inositol 1-phosphate => myo-Inositol. Inositol 1-phosphate + H2O <=> myo-Inositol + Orthophosphate (R01185, EC 3.1.3.25). Catalysed by myo-inositol-1(or 4)-monophosphatase: 100689806, 100696589, 100708678, 100712427.
  3-Oxopropanoate => Acetyl-CoA. 3-Oxopropanoate + CoA + NAD+ <=> Acetyl-CoA + CO2 + NADH + H+ (R00705, EC 1.2.1.18, 1.2.1.27). Catalysed by malonate-semialdehyde dehydrogenase (acetylating) / methylmalonate-semialdehyde dehydrogenase: 100706096, aldh6a1 (100708820).
  3-Oxopropanoate => Acetyl-CoA. 3-Oxopropanoate + CoA + NADP+ <=> Acetyl-CoA + CO2 + NADPH + H+ (R00706, EC 1.2.1.18). Catalysed by malonate-semialdehyde dehydrogenase (acetylating) / methylmalonate-semialdehyde dehydrogenase: 100706096, aldh6a1.
  Glycerone phosphate => D-Glyceraldehyde 3-phosphate. D-Glyceraldehyde 3-phosphate <=> Glycerone phosphate (R01015, EC 5.3.1.1). Catalysed by triosephosphate isomerase (TIM): tpi (100534540), 100690935, tpi1a (100696029).
  myo-Inositol => D-Glucuronate. myo-Inositol + Oxygen <=> D-Glucuronate + H2O (R01184, EC 1.13.99.1). Catalysed by inositol oxygenase: miox (100704137).
  myo-Inositol => 1-Phosphatidyl-D-myo-inositol. CDP-diacylglycerol + myo-Inositol <=> CMP + 1-Phosphatidyl-D-myo-inositol (R01802, EC 2.7.8.11). Catalysed by CDP-diacylglycerol--inositol 3-phosphatidyltransferase: cdipt (100694134).
  1-Phosphatidyl-D-myo-inositol => 1-Phosphatidyl-1D-myo-inositol 3-phosphate. ATP + 1-Phosphatidyl-D-myo-inositol <=> ADP + 1-Phosphatidyl-1D-myo-inositol 3-phosphate (R03362, EC 2.7.1.137, 2.7.1.154). Catalysed by phosphatidylinositol 3-kinase: pik3c3 (100693616); phosphatidylinositol-4-phosphate 3-kinase: pik3c2a (100697097), pik3c2g (100701633), pik3c2b (100704299).
  1-Phosphatidyl-1D-myo-inositol 3-phosphate => 1-Phosphatidyl-D-myo-inositol. 1-Phosphatidyl-1D-myo-inositol 3-phosphate + H2O <=> 1-Phosphatidyl-D-myo-inositol + Orthophosphate (R03363, EC 3.1.3.64, 3.1.3.67). Catalysed by myotubularin: mtm1 (100702228); phosphatidylinositol-3,4,5-trisphosphate 3-phosphatase and dual-specificity protein phosphatase PTEN: ptena (100695712), ptenb (100707201).
  Phosphatidylinositol-3,4,5-trisphosphate => 1-Phosphatidyl-D-myo-inositol 4,5-bisphosphate. Phosphatidylinositol-3,4,5-trisphosphate + H2O <=> 1-Phosphatidyl-D-myo-inositol 4,5-bisphosphate + Orthophosphate (R04513, EC 3.1.3.67). Catalysed by phosphatidylinositol-3,4,5-trisphosphate 3-phosphatase and dual-specificity protein phosphatase PTEN: ptena, ptenb.
  1-Phosphatidyl-D-myo-inositol 4,5-bisphosphate => 1-Phosphatidyl-1D-myo-inositol 4-phosphate. 1-Phosphatidyl-D-myo-inositol 4,5-bisphosphate + H2O <=> 1-Phosphatidyl-1D-myo-inositol 4-phosphate + Orthophosphate (R04404, EC 3.1.3.36). Catalysed by inositol polyphosphate 5-phosphatase INPP5B/F: ocrl (100691001), inpp5b (100702112); inositol polyphosphate 5-phosphatase INPP5E: inpp5e (100699689); synaptojanin: synj1 (100697157).
  1-Phosphatidyl-1D-myo-inositol 4-phosphate => 1-Phosphatidyl-1D-myo-inositol 3,4-bisphosphate. ATP + 1-Phosphatidyl-1D-myo-inositol 4-phosphate <=> ADP + 1-Phosphatidyl-1D-myo-inositol 3,4-bisphosphate (R05795, EC 2.7.1.154). Catalysed by phosphatidylinositol-4-phosphate 3-kinase: pik3c2a, pik3c2g, pik3c2b.
  1-Phosphatidyl-1D-myo-inositol 3,4-bisphosphate => 1-Phosphatidyl-1D-myo-inositol 3-phosphate. 1-Phosphatidyl-1D-myo-inositol 3,4-bisphosphate + H2O <=> 1-Phosphatidyl-1D-myo-inositol 3-phosphate + Orthophosphate (R07299, EC 3.1.3.66). Catalysed by inositol polyphosphate-4-phosphatase: inpp4aa, inpp4ab, inpp4b.
  1-Phosphatidyl-1D-myo-inositol 3-phosphate => 1-Phosphatidyl-1D-myo-inositol 3,5-bisphosphate. ATP + 1-Phosphatidyl-1D-myo-inositol 3-phosphate <=> ADP + 1-Phosphatidyl-1D-myo-inositol 3,5-bisphosphate (R05802, EC 2.7.1.150). Catalysed by 1-phosphatidylinositol-3-phosphate 5-kinase: pikfyve (100695781).
  1-Phosphatidyl-1D-myo-inositol 3,5-bisphosphate => 1-Phosphatidyl-1D-myo-inositol 5-phosphate. 1-Phosphatidyl-1D-myo-inositol 3,5-bisphosphate + H2O <=> 1-Phosphatidyl-1D-myo-inositol 5-phosphate + Orthophosphate (R10928, EC 3.1.3.95). Catalysed by myotubularin: mtm1; myotubularin-related protein 1/2: mtmr2 (100695960), mtmr1a (100701963); myotubularin-related protein 3/4: mtmr4 (100698706), mtmr3 (100702636); myotubularin-related protein 6/7/8: mtmr6 (100691081), mtmr7b (100712230), mtmr7a (100712418); myotubularin-related protein 14: mtmr14 (100712197).
  1-Phosphatidyl-1D-myo-inositol 5-phosphate => 1-Phosphatidyl-D-myo-inositol 4,5-bisphosphate. ATP + 1-Phosphatidyl-1D-myo-inositol 5-phosphate <=> ADP + 1-Phosphatidyl-D-myo-inositol 4,5-bisphosphate (R05803, EC 2.7.1.149). Catalysed by 1-phosphatidylinositol-5-phosphate 4-kinase: pip4k2b (100701287), 100705399, pip4k2ca (100707852), pip4k2aa (100711288).
  1-Phosphatidyl-D-myo-inositol 4,5-bisphosphate => Phosphatidylinositol-3,4,5-trisphosphate. ATP + 1-Phosphatidyl-D-myo-inositol 4,5-bisphosphate <=> ADP + Phosphatidylinositol-3,4,5-trisphosphate (R04545, EC 2.7.1.153). Catalysed by phosphatidylinositol-4,5-bisphosphate 3-kinase catalytic subunit alpha/beta/delta: pik3cb (100691322), pik3ca (100704479), pik3cd (100705849), 100706609, zgc:158659 (100707861); phosphatidylinositol-4,5-bisphosphate 3-kinase catalytic subunit gamma: pik3cg (100697462), si:rp71-17i16.5 (100706781).
  Phosphatidylinositol-3,4,5-trisphosphate => 1-Phosphatidyl-1D-myo-inositol 3,4-bisphosphate. Phosphatidylinositol-3,4,5-trisphosphate + H2O <=> 1-Phosphatidyl-1D-myo-inositol 3,4-bisphosphate + Orthophosphate (R09827, EC 3.1.3.36, 3.1.3.86). Catalysed by inositol polyphosphate 5-phosphatase INPP5B/F: ocrl, inpp5b; phosphatidylinositol-3,4,5-trisphosphate 5-phosphatase 1: inpp5d (100694140); phosphatidylinositol-3,4,5-trisphosphate 5-phosphatase 2: inppl1a (100705507), inppl1b (100706013); inositol polyphosphate 5-phosphatase INPP5E: inpp5e; synaptojanin: synj1.
  1-Phosphatidyl-1D-myo-inositol 3,5-bisphosphate => 1-Phosphatidyl-1D-myo-inositol 3-phosphate. 1-Phosphatidyl-1D-myo-inositol 3,5-bisphosphate + H2O <=> 1-Phosphatidyl-1D-myo-inositol 3-phosphate + Orthophosphate (R12124, EC 3.1.3.-). Catalysed by phosphatidylinositol 3,5-bisphosphate 5-phosphatase: fig4a (100690388).
  1-Phosphatidyl-1D-myo-inositol 4-phosphate => 1-Phosphatidyl-D-myo-inositol. 1-Phosphatidyl-1D-myo-inositol 4-phosphate + H2O <=> 1-Phosphatidyl-D-myo-inositol + Orthophosphate (R11680, EC 3.1.3.-). Catalysed by phosphatidylinositol 4-phosphatase: inpp5f (100701895).
  D-myo-Inositol 1,4,5-trisphosphate => 1D-myo-Inositol 1,4-bisphosphate. D-myo-Inositol 1,4,5-trisphosphate + H2O <=> 1D-myo-Inositol 1,4-bisphosphate + Orthophosphate (R03394, EC 3.1.3.56). Catalysed by inositol polyphosphate 5-phosphatase INPP5A: inpp5a, inpp5l; inositol polyphosphate 5-phosphatase INPP5J/K: inpp5ja, inpp5jb, inpp5kb, inpp5ka.
  1D-myo-Inositol 1,4-bisphosphate => myo-Inositol 4-phosphate. 1D-myo-Inositol 1,4-bisphosphate + H2O <=> myo-Inositol 4-phosphate + Orthophosphate (R03393, EC 3.1.3.57). Catalysed by inositol polyphosphate 1-phosphatase: inpp1.
  myo-Inositol 4-phosphate => myo-Inositol. myo-Inositol 4-phosphate + H2O <=> myo-Inositol + Orthophosphate (R01186, EC 3.1.3.25). Catalysed by myo-inositol-1(or 4)-monophosphatase: 100689806, 100696589, 100708678, 100712427.
  D-myo-Inositol 1,4,5-trisphosphate => 1D-myo-Inositol 1,4,5,6-tetrakisphosphate. ATP + D-myo-Inositol 1,4,5-trisphosphate <=> ADP + 1D-myo-Inositol 1,4,5,6-tetrakisphosphate (R05800, EC 2.7.1.151). Catalysed by inositol-polyphosphate multikinase: ipmkb.
  1D-myo-Inositol 1,4,5,6-tetrakisphosphate => 1D-myo-Inositol 1,3,4,5,6-pentakisphosphate. ATP + 1D-myo-Inositol 1,4,5,6-tetrakisphosphate <=> ADP + 1D-myo-Inositol 1,3,4,5,6-pentakisphosphate (R05801, EC 2.7.1.151). Catalysed by inositol-polyphosphate multikinase: ipmkb.
  1D-myo-Inositol 1,3,4,5-tetrakisphosphate => D-myo-Inositol 1,4,5-trisphosphate. 1D-myo-Inositol 1,3,4,5-tetrakisphosphate + H2O <=> D-myo-Inositol 1,4,5-trisphosphate + Orthophosphate (R03434, EC 3.1.3.62). Catalysed by multiple inositol-polyphosphate phosphatase / 2,3-bisphosphoglycerate 3-phosphatase: 100698642, minpp1a (100698911), minpp1b (100700292).
  1D-myo-Inositol 1,3,4-trisphosphate => 1D-myo-Inositol 1,3,4,5-tetrakisphosphate. ATP + 1D-myo-Inositol 1,3,4-trisphosphate <=> ADP + 1D-myo-Inositol 1,3,4,5-tetrakisphosphate (R03428, EC 2.7.1.159). Catalysed by inositol-1,3,4-trisphosphate 5/6-kinase / inositol-tetrakisphosphate 1-kinase: 100691819, itpk1b.
  Phytic acid => 1-Diphosinositol pentakisphosphate. ATP + Phytic acid <=> ADP + 1-Diphosinositol pentakisphosphate (R05799, EC 2.7.4.24). Catalysed by inositol-hexakisphosphate/diphosphoinositol-pentakisphosphate 1-kinase: 100701407, ppip5k1a (100708568).
  1-Diphosinositol pentakisphosphate => 1D-myo-Inositol 1,5-bis(diphosphate) 2,3,4,6-tetrakisphosphate. ATP + 1-Diphosinositol pentakisphosphate <=> ADP + 1D-myo-Inositol 1,5-bis(diphosphate) 2,3,4,6-tetrakisphosphate (R10548, EC 2.7.4.21). Catalysed by inositol-hexakisphosphate 5-kinase: ip6k1 (100691012), ip6k2b (100695545), 100704507.
  Phytic acid => 5-PP-InsP5. ATP + Phytic acid <=> ADP + 5-PP-InsP5 (R09087, EC 2.7.4.21). Catalysed by inositol-hexakisphosphate 5-kinase: ip6k1, ip6k2b, 100704507.
  5-PP-InsP5 => 1D-myo-Inositol 1,5-bis(diphosphate) 2,3,4,6-tetrakisphosphate. ATP + 5-PP-InsP5 <=> ADP + 1D-myo-Inositol 1,5-bis(diphosphate) 2,3,4,6-tetrakisphosphate (R08964, EC 2.7.4.24). Catalysed by inositol-hexakisphosphate/diphosphoinositol-pentakisphosphate 1-kinase: 100701407, ppip5k1a.
  D-myo-Inositol 1,3-bisphosphate => Inositol 1-phosphate. D-myo-Inositol 1,3-bisphosphate + H2O <=> Inositol 1-phosphate + Orthophosphate (R03330, EC 3.1.3.64). Catalysed by myotubularin: mtm1.
  1D-myo-Inositol 3,4,5,6-tetrakisphosphate <=> 1D-myo-Inositol 1,3,4,5,6-pentakisphosphate. ATP + 1D-myo-Inositol 3,4,5,6-tetrakisphosphate <=> ADP + 1D-myo-Inositol 1,3,4,5,6-pentakisphosphate (R03479, EC 2.7.1.134). Catalysed by inositol-1,3,4-trisphosphate 5/6-kinase / inositol-tetrakisphosphate 1-kinase: 100691819, itpk1b.
  D-Glucose 6-phosphate <=> 1D-myo-Inositol 3-phosphate (R07324, EC 5.5.1.4). Catalysed by myo-inositol-1-phosphate synthase: isyna1 (100704062).

Modules complete in this genome:
  Inositol phosphate metabolism, PI=> PIP2 => Ins(1,4,5)P3 => Ins(1,3,4,5)P4 (M00130)
  Inositol phosphate metabolism, Ins(1,3,4,5)P4 => Ins(1,3,4)P3 => myo-inositol (M00131)
  Inositol phosphate metabolism, Ins(1,3,4)P3 => phytate (M00132)
